Pathway: Glycine, serine and threonine metabolism - Aliinostoc maniaoense TIOX60
KEGG pathway amat00260
Organism: Aliinostoc maniaoense TIOX60
Genes are placed on KEGG's reference pathway by orthology. The organism may not use every step.
Only part of this genome's gene assignments is listed here.
Class: Metabolism > Amino acid metabolism

Glycine cleavage system (module M00621, partly present)
Step 1: Glycine + Lipoylprotein => [Protein]-S8-aminomethyldihydrolipoyllysine + CO2. Reaction R03425.
Step 2: [Protein]-S8-aminomethyldihydrolipoyllysine + Tetrahydrofolate <=> Dihydrolipoylprotein + 5,10-Methylenetetrahydrofolate + Ammonia (R04125, EC 2.1.2.10). Catalysed by glycine cleavage system T protein (aminomethyltransferase): gcvT (ACPZ3T_26890).
Step 3: Dihydrolipoylprotein => Lipoylprotein. Dihydrolipoylprotein + NAD+ <=> Lipoylprotein + NADH + H+ (R03815, EC 1.8.1.4). Catalysed by dihydrolipoyl dehydrogenase: lpdA (ACPZ3T_10990).
Step 4: From the substrate of step 2: Glycine + Tetrahydrofolate => Ammonia + 5,10-Methylenetetrahydrofolate. Glycine + Tetrahydrofolate + NAD+ <=> 5,10-Methylenetetrahydrofolate + Ammonia + CO2 + NADH + H+ (R01221, EC 1.4.1.27). Catalysed by dihydrolipoyl dehydrogenase: lpdA; glycine cleavage system T protein (aminomethyltransferase): gcvT.

Further reactions
L-Serine => Pyruvate. L-Serine <=> Pyruvate + Ammonia (R00220, EC 4.3.1.19). Catalysed by threonine dehydratase: ilvA (ACPZ3T_23025).
L-Threonine => 2-Oxobutanoate. L-Threonine <=> 2-Oxobutanoate + Ammonia (R00996, EC 4.3.1.19). Catalysed by threonine dehydratase: ilvA.
